A KEGG organism pathway
Organism: Saccharothrix camelliae (Prokaryotes > Bacteria > Actinomycetota > Saccharothrix)
Genes are placed on KEGG's reference pathway by orthology. The organism may not use every step.
Only part of this genome's gene assignments is listed here.

Genes:
glnA (AB0F89_02040): glutamine synthetase [K01915; EC 6.3.1.2]
glnA (AB0F89_02130): glutamine synthetase [K01915; EC 6.3.1.2]
mtrA (AB0F89_11640): two-component system, OmpR family, response regulator MtrA [K07670]

The pathway described above: Two-component system - Saccharothrix camelliae
KEGG pathway scah02020
Class: Environmental Information Processing > Signal transduction

Two-component signal transduction systems enable bacteria to sense, respond, and adapt to changes in their environment or in their intracellular state. Each two-component system consists of a sensor protein-histidine kinase (HK) and a response regulator (RR). In the prototypical two-component pathway, the sensor HK phosphorylates its own conserved His residue in response to a signal(s) in the environment. Subsequently, the phosphoryl group of HK is transferred onto a specific Asp residue on the RR. The activated RR can then effect changes in cellular physiology, often by regulating gene expression. Two-component pathways thus often enable cells to sense and respond to stimuli by inducing changes in transcription.
